A KEGG organism pathway
Organism: Catellatospora sp. IY07-71 (Prokaryotes > Bacteria > Actinomycetota > Catellatospora)
Derived from the reference map by orthology, which does not show that the pathway is active here.

Reactions:
  Daidzin => Daidzein. Daidzin + H2O <=> Daidzein + beta-D-Glucose (R13051, EC 3.2.1.21). Catalysed by beta-glucosidase: CS0771_44530, CS0771_60710, CS0771_66940, CS0771_20290, bglX (CS0771_33730), CS0771_38180, CS0771_40780; beta-glucosidase: CS0771_66850, bglB_2 (CS0771_68520), bglB_1 (CS0771_22280), CS0771_26330, CS0771_26840, CS0771_36010, CS0771_38430, CS0771_38490.
  Genistin => Genistein. Genistin + H2O <=> Genistein + beta-D-Glucose (R13052, EC 3.2.1.21). Catalysed by beta-glucosidase: CS0771_44530, CS0771_60710, CS0771_66940, CS0771_20290, bglX, CS0771_38180, CS0771_40780; beta-glucosidase: CS0771_66850, bglB_2, bglB_1, CS0771_26330, CS0771_26840, CS0771_36010, CS0771_38430, CS0771_38490.
  Rutin => Isoquercitrin. Rutin + H2O <=> Isoquercitrin + beta-L-Rhamnose (R13063, EC 3.2.1.40). Catalysed by alpha-L-rhamnosidase: CS0771_58230.
  Isoquercitrin => Quercetin. Isoquercitrin + H2O <=> Quercetin + beta-D-Glucose (R13065, EC 3.2.1.21). Catalysed by beta-glucosidase: CS0771_44530, CS0771_60710, CS0771_66940, CS0771_20290, bglX, CS0771_38180, CS0771_40780; beta-glucosidase: CS0771_66850, bglB_2, bglB_1, CS0771_26330, CS0771_26840, CS0771_36010, CS0771_38430, CS0771_38490.
  Naringin => Naringenin 7-O-beta-D-glucoside. Naringin + H2O <=> Naringenin 7-O-beta-D-glucoside + beta-L-Rhamnose (R13064, EC 3.2.1.40). Catalysed by alpha-L-rhamnosidase: CS0771_58230.
  Naringenin 7-O-beta-D-glucoside => Naringenin. Naringenin 7-O-beta-D-glucoside + H2O <=> Naringenin + beta-D-Glucose (R13081, EC 3.2.1.21). Catalysed by beta-glucosidase: CS0771_44530, CS0771_60710, CS0771_66940, CS0771_20290, bglX, CS0771_38180, CS0771_40780; beta-glucosidase: CS0771_66850, bglB_2, bglB_1, CS0771_26330, CS0771_26840, CS0771_36010, CS0771_38430, CS0771_38490.

Name of this pathway: Degradation of flavonoids - Catellatospora sp. IY07-71
KEGG pathway cati00946
Class: Metabolism > Biosynthesis of other secondary metabolites
